L-proline biosynthesis in Oxynema aestuarii AP17

Class: Amino-acid biosynthesis. Proteins placed by automatic annotation (unreviewed entries).

Sub-pathway: L-glutamate 5-semialdehyde from L-glutamate
Step 1 of 2: glutamate 5-kinase (EC 2.7.2.11). Genes: proB (HCG48_10110, A0A6H1TXF9)
  L-glutamate + ATP = L-glutamyl 5-phosphate + ADP [RHEA:14877]
Step 2 of 2: glutamate-5-semialdehyde dehydrogenase (EC 1.2.1.41). Genes: proA (HCG48_18500, A0A6H1U2C7), proA (HCG48_05780, A0A6H1U455)
  L-glutamate 5-semialdehyde + phosphate + NADP(+) = L-glutamyl 5-phosphate + NADPH + H(+) [RHEA:19541]

Sub-pathway: L-proline from L-glutamate 5-semialdehyde
Step 1 of 1: pyrroline-5-carboxylate reductase (EC 1.5.1.2). Genes: proC (HCG48_02915, A0A6H1TSZ2)
  L-proline + NAD(+) = (S)-1-pyrroline-5-carboxylate + NADH + 2 H(+) [RHEA:14105]
  L-proline + NADP(+) = (S)-1-pyrroline-5-carboxylate + NADPH + 2 H(+) [RHEA:14109]
